Jatropha curcas (marce2336/JcLipidWorflow): UMP synthesis, Pyrimidine metabolism
Organism: Jatropha curcas
5 reactions and 4 genes.

reaction | equation | compartment | EC | gene rule | PMID
Orotidine-5-phosphate pyrophosphorylase | Orotate + 5-phospho-D-ribose 1-diphosphate + H2O ⇌ Orotidine 5-phosphate + 2 Hydrogen phosphate + H+ | cytosol | 2.4.2.10 | LOC105631215 | -
Orotidine-5-phosphate decarboxylase | Orotidine 5-phosphate [cytosol] + H+ [plastid] → UMP [cytosol] + CO2 [cytosol] | several | 4.1.1.23 | LOC105631215 | -
Dihydroorotate dehydrogenase | Dihydroorotate + Ubiquinone + H+ ⇌ Orotate + Ubiquinol | mitochondria | 1.3.5.2 | LOC105639911 | -
Dihydroorotase | N-Carbamoyl L-aspartate ⇌ Dihydroorotate + H2O | cytosol | 3.5.2.3 | PYR4 | -
Aspartate_Carbamoyltransferase | Carbamoylphosphate + Aspartate → N-Carbamoyl L-aspartate + Hydrogen phosphate | plastid | 2.1.3.2 | PYRB | -